Hydrogen sulfide biosynthesis in Novosphingobium barchaimii LL02

Class: Sulfur metabolism. Proteins placed by automatic annotation (unreviewed entries).

Sub-pathway: sulfite from sulfate
Step 1 of 3: sulfate adenylyltransferase (EC 2.7.7.4). Genes: cysD (V474_10665, A0A0J8AZS9)
  sulfate + ATP + H(+) = adenosine 5'-phosphosulfate + diphosphate [RHEA:18133]
Step 1 of 3: sulfate adenylyltransferase (EC 2.7.7.4); adenylyl-sulfate kinase (EC 2.7.1.25). Genes: cysC (V474_10660, A0A0J7Y6S8)
  sulfate + ATP + H(+) = adenosine 5'-phosphosulfate + diphosphate [RHEA:18133]
  adenosine 5'-phosphosulfate + ATP = 3'-phosphoadenylyl sulfate + ADP + H(+) [RHEA:24152]
